Heme O biosynthesis in Tolumonas osonensis

Class: Porphyrin-containing compound metabolism. Proteins placed by automatic annotation (unreviewed entries).

Sub-pathway: heme O from protoheme
Step 1 of 1: heme o synthase (EC 2.5.1.141). Genes: cyoE (HNR75_001943, A0A841GQW6)
  heme b + (2E,6E)-farnesyl diphosphate + H2O = Fe(II)-heme o + diphosphate [RHEA:28070]
